One subsystem of ecHumanGEM_batch (ecModels, model), a genome-scale metabolic model of Homo sapiens: 17 reactions and 13 genes.

1. HMR_6510, EC 1.5.1.38
   FAD + H+ + NADH → FADH2 + NAD+  (cytosol)

2. (arm)
   FAD + H2O → pmet_HMR_6509  (cytosol)
   Genes: ENPP3 or ENPP1

3. (No1)
   6.3131e-08 prot_O14638 + pmet_HMR_6509 → AMP + FMN + 2 H+  (cytosol)
   Genes: ENPP3

4. (arm)
   FMN + H2O → pmet_HMR_6507  (cytosol)
   Genes: ACP3 or ACP5 or ACP4 or ACP1 or PXYLP1 or ACP6 or ACP7

5. (No1)
   9.6117e-07 prot_P15309 + pmet_HMR_6507 → Pi + riboflavin  (cytosol)
   Genes: ACP3

6. (No1)
   ATP + riboflavin + 7.7809e-07 prot_Q969G6 → ADP + FMN + H+  (cytosol)
   Genes: RFK

7. (arm)
   ATP + FMN + H+ → pmet_HMR_6508  (cytosol)
   Genes: FLAD1 or LENEP

8. (No1)
   pmet_HMR_6508 + 5.1536e-06 prot_Q8NFF5 → FAD + PPi  (cytosol)
   Genes: FLAD1

9. (No2)
   pmet_HMR_6508 + 5.1536e-06 prot_Q9Y5L5 → FAD + PPi  (cytosol)
   Genes: LENEP

10. (No2)
   1.1574e-06 prot_P13686 + pmet_HMR_6507 → Pi + riboflavin  (cytosol)
   Genes: ACP5

11. (No3)
   1.1574e-06 prot_Q9BZG2 + pmet_HMR_6507 → Pi + riboflavin  (cytosol)
   Genes: ACP4

12. (No4)
   1.0767e-06 prot_P24666 + pmet_HMR_6507 → Pi + riboflavin  (cytosol)
   Genes: ACP1

13. (No5)
   2.8607e-07 prot_Q8TE99 + pmet_HMR_6507 → Pi + riboflavin  (cytosol)
   Genes: PXYLP1

14. (No6)
   1.1574e-06 prot_Q9NPH0 + pmet_HMR_6507 → Pi + riboflavin  (cytosol)
   Genes: ACP6

15. (No7)
   1.1574e-06 prot_Q6ZNF0 + pmet_HMR_6507 → Pi + riboflavin  (cytosol)
   Genes: ACP7

16. (No2)
   6.3131e-08 prot_P22413 + pmet_HMR_6509 → AMP + FMN + 2 H+  (cytosol)
   Genes: ENPP1

17. (No1)
   FAD + H+ + NADPH + 0.00092593 prot_P30043 → FADH2 + NADP+  (cytosol)
   Genes: BLVRB

Genes: RFK, ACP3, ACP5, ACP4, ACP1, PXYLP1, ACP6, ACP7, FLAD1, LENEP, ENPP3, ENPP1, BLVRB

Subsystem: Riboflavin metabolism